A KEGG organism pathway
Organism: Methylorubrum extorquens DM4 (Prokaryotes > Bacteria > Alphaproteobacteria > Methylorubrum)
Projected from a reference pathway through KEGG orthologs, so not all of it need apply to this organism.

## Reaction sequence 1
Step 1: L-Glutamate => gamma-L-Glutamyl-L-cysteine. ATP + L-Glutamate + L-Cysteine <=> ADP + Orthophosphate + gamma-L-Glutamyl-L-cysteine (R00894, EC 6.3.2.2). Catalysed by glutamate---cysteine ligase: gshA (METDI1043); glutamate---cysteine ligase / carboxylate-amine ligase: METDI5039, METDI5703.
Step 2: gamma-L-Glutamyl-L-cysteine => Glutathione. ATP + gamma-L-Glutamyl-L-cysteine + Glycine <=> ADP + Orthophosphate + Glutathione (R00497, EC 6.3.2.3). Catalysed by glutathione synthase: gshB (METDI1084).

## Further reactions
  5-Oxoproline => L-Glutamate. ATP + 5-Oxoproline + 2 H2O <=> ADP + Orthophosphate + L-Glutamate (R00251, EC 3.5.2.9). Catalysed by 5-oxoprolinase (ATP-hydrolysing) subunit A: ybgL (METDI5611); 5-oxoprolinase (ATP-hydrolysing) subunit B: METDI2199; 5-oxoprolinase (ATP-hydrolysing) subunit C: METDI2200.
  NADPH + Glutathione disulfide => NADP+ + Glutathione. 2 Glutathione + NADP+ <=> Glutathione disulfide + NADPH + H+ (R00115, EC 1.8.1.7). Catalysed by glutathione reductase (NADPH): gor (METDI3083).
  Glutathione => Glutathione disulfide. Hydrogen peroxide + 2 Glutathione <=> Glutathione disulfide + 2 H2O (R00274, EC 1.11.1.9). Catalysed by glutathione peroxidase: METDI0190, METDI3829.
  Glutathione => Cys-Gly + L-Glutamate. Glutathione + H2O <=> Cys-Gly + L-Glutamate (R00494, EC 3.4.19.13). Catalysed by gamma-glutamyltranspeptidase / glutathione hydrolase: ggt (METDI2431).
  Cys-Gly => Glycine + L-Cysteine. Cys-Gly + H2O <=> L-Cysteine + Glycine (R00899, EC 3.4.11.1, 3.4.11.2). Catalysed by leucyl aminopeptidase: METDI3746, METDI4646; aminopeptidase N: pepN (METDI0513).
  Glutathione + L-Amino acid => (5-L-Glutamyl)-L-amino acid + Cys-Gly. Glutathione + L-Amino acid <=> Cys-Gly + (5-L-Glutamyl)-L-amino acid (R01262, EC 2.3.2.2). Catalysed by gamma-glutamyltranspeptidase / glutathione hydrolase: ggt.
  RX + Glutathione => R-S-Glutathione. RX + Glutathione <=> Halide + R-S-Glutathione (R03522, EC 2.5.1.18). Catalysed by glutathione S-transferase: METDI2685, METDI3094, METDI3168, METDI3333, METDI3774, METDI4628, METDI4738, METDI5018, METDI5046, METDI5526, METDI5925.
  R-S-Glutathione => R-S-Cysteinylglycine + L-Glutamate. R-S-Glutathione + H2O <=> R-S-Cysteinylglycine + L-Glutamate (R03916, EC 2.3.2.2). Catalysed by gamma-glutamyltranspeptidase / glutathione hydrolase: ggt.
  R-S-Cysteinylglycine => S-Substituted L-cysteine + Glycine. R-S-Cysteinylglycine + H2O <=> S-Substituted L-cysteine + Glycine (R04951, EC 3.4.11.1, 3.4.11.2). Catalysed by leucyl aminopeptidase: METDI3746, METDI4646; aminopeptidase N: pepN.
  Glutathione <=> Cys-Gly + 5-Oxoproline (R11861, EC 4.3.2.7). Catalysed by glutathione-specific gamma-glutamylcyclotransferase: METDI1530.
  Glutathione => Glutathione disulfide. 2 Glutathione + ROOH <=> Glutathione disulfide + H2O + ROH (R12578, EC 1.11.1.27). Catalysed by glutaredoxin/glutathione-dependent peroxiredoxin: METDI3328.
  NADP+ => NADPH. Isocitrate + NADP+ <=> 2-Oxoglutarate + CO2 + NADPH + H+ (R00267, EC 1.1.1.42). Catalysed by isocitrate dehydrogenase: icd (METDI3925).
  NADP+ => NADPH. 6-Phospho-D-gluconate + NADP+ <=> D-Ribulose 5-phosphate + CO2 + NADPH + H+ (R01528, EC 1.1.1.44). Catalysed by 6-phosphogluconate dehydrogenase: gnd (METDI5883).
  NADP+ => NADPH. beta-D-Glucose 6-phosphate + NADP+ <=> D-Glucono-1,5-lactone 6-phosphate + NADPH + H+ (R02736, EC 1.1.1.363, 1.1.1.49). Catalysed by glucose-6-phosphate 1-dehydrogenase: zwf (METDI0517), zwf (METDI2177), zwf (METDI3253).
  L-Ornithine => Putrescine. L-Ornithine <=> Putrescine + CO2 (R00670, EC 4.1.1.17). Catalysed by ornithine decarboxylase: METDI1141, METDI2810.

## Compounds on the reference map, across all species
NADPH; NADP+; Acetyl-CoA; L-Glutamate; Glycine; Glutathione; Ascorbate; L-Ornithine; L-Cysteine; Glutathione disulfide; Putrescine; L-Amino acid; Spermidine; gamma-L-Glutamyl-L-cysteine; Spermine; RX; Cys-Gly; Cadaverine; 5-Oxoproline; Trypanothione; R-S-Glutathione; Trypanothione disulfide; Bis-gamma-glutamylcystine; (5-L-Glutamyl)-L-amino acid; Dehydroascorbate; S-Substituted L-cysteine; S-Substituted N-acetyl-L-cysteine; R-S-Cysteinylglycine; Glutathionylspermidine; Glutathionylspermine; Bis(glutathionyl)spermine; Bis(glutathionyl)spermine disulfide; Aminopropylcadaverine; Glutathionylaminopropylcadaverine; Homotrypanothione; Homotrypanothione disulfide; Tryparedoxin; Tryparedoxin disulfide

The pathway described above: Glutathione metabolism - Methylorubrum extorquens DM4
KEGG pathway mdi00480
Class: Metabolism > Metabolism of other amino acids

## Modules complete in this genome
  Glutathione biosynthesis, glutamate => glutathione (M00118)

## Related pathways
  Arginine biosynthesis; Alanine, aspartate and glutamate metabolism; Cysteine and methionine metabolism; Taurine and hypotaurine metabolism; Cyanoamino acid metabolism
